MapMan bin: Cell cycle organisation > mitosis and meiosis > chromosome segregation > kinetochore proteins > NDC80 outer kinetochore complex > component NDC80
Species: Tarenaya hassleriana
Database: MapMan bin assignment (PLAZA 5.0)
Identifier: 13.3.2.3.2.1
Parent bin: Cell cycle organisation > mitosis and meiosis > chromosome segregation > kinetochore proteins > NDC80 outer kinetochore complex

Genes assigned to this bin (1):
- THA.LOC104824162
